A KEGG organism pathway
Organism: Carbonicoccus niuqiaonis (Prokaryotes > Bacteria > Actinomycetota > Carbonicoccus)
Genes are placed on KEGG's reference pathway by orthology. The organism may not use every step.
Only part of this genome's gene assignments is listed here.

Reactions
- Selenate => Adenylyl selenate. ATP + Selenate <=> Diphosphate + Adenylyl selenate (R04929, EC 2.7.7.4). Catalysed by sulfate adenylyltransferase subunit 2: cysD (ACQBAU_06155).

Name of this pathway: Selenocompound metabolism - Carbonicoccus niuqiaonis
KEGG pathway cnu00450
Class: Metabolism > Metabolism of other amino acids
